MapMan bin: External stimuli response > temperature > heat response > transcriptional regulator (HsfA1)
Species: Phyllostachys edulis
Database: MapMan bin assignment (PLAZA 5.0)
Identifier: 26.4.2.1
Parent bin: External stimuli response > temperature > heat response

Genes assigned to this bin (1):
- PH02Gene08915
